# Adenine and Adenosine Salvage III (PW686840)

Organism: Yersinia bercovieri ATCC 43970
Category: Metabolic
Propagated by homology from PW002072

## Compounds and other labels in the diagram
Adenine; Adenosine; Adenosine monophosphate; D-Ribose 5-phosphate; Hydrogen Ion; Magnesium; Phosphoribosyl pyrophosphate; Protein; Pyrophosphate; Water; β-D-ribofuranose

## Summary
Adenosine is first incorporated into the cytosol through either a nupG or a nupC transporter. Once in the cytosol, adenosine is degraded into adenine by reacting with a water and a adenosine nucleosidase, releasing a D-ribofuranose and a adenine. The adenine then reacts with a PRPP through a adenine phosphoribosyltransferase resulting in the release of a pyrophosphate and an AMP . The AMP in turn reacts with a water molecule through a AMP nucleosidase resulting in the release of a D-ribofuranose 5-phosphate and a adenine.